A KEGG organism pathway
Organism: Calothrix sp. NIES-2098 (Prokaryotes > Bacteria > Cyanobacteriota > Calothrix)
The steps and any description are KEGG's general ones. This genome's genes are matched to them by orthology.

[Genes]
  NIES2098_60440: peptidase M15D vanX D-ala-D-ala dipeptidase [K08641; EC 3.4.13.22]
  NIES2098_43150: D-alanine--D-alanine ligase [K01921; EC 6.3.2.4]
  NIES2098_45190: alanine racemase [K01775; EC 5.1.1.1]
  NIES2098_05570: UDP-N-acetylmuramoylalanyl-D-glutamyl-2,6-diaminopimelate--D-alanyl-D-alanyl ligase [K01929; EC 6.3.2.10]
  mraY (NIES2098_61470): phospho-N-acetylmuramoyl-pentapeptide transferase [K01000; EC 2.7.8.13]
  NIES2098_18170: UDP-N-acetylglucosamine--N-acetylmuramyl-(pentapeptide) pyrophosphoryl-undecaprenol N-acetylglucosamine transferase [K02563; EC 2.4.1.227]
  NIES2098_01120: peptidase M15B and M15C, D,D-carboxypeptidase VanY/endolysin [K07260; EC 3.4.17.14]
  dacB (NIES2098_30050): putative D-alanyl-D-alanine carboxypeptidase [K07260; EC 3.4.17.14]

Name of this pathway: Vancomycin resistance - Calothrix sp. NIES-2098
KEGG pathway caln01502
Class: Human Diseases > Drug resistance: antimicrobial
